Adenosylcobalamin biosynthesis in Vibrio mimicus

Class: Cofactor biosynthesis. Proteins placed by automatic annotation (unreviewed entries).

Sub-pathway: adenosylcobalamin from cob(II)yrinate a,c-diamide
Step 2 of 7: corrinoid adenosyltransferase (EC 2.5.1.17). Genes: cobO (AL544_018455, A0A2J9V3W9)
  2 cob(II)yrinate a,c diamide + reduced [electron-transfer flavoprotein] + 2 ATP = 2 adenosylcob(III)yrinate a,c-diamide + 2 triphosphate + oxidized [electron-transfer flavoprotein] + 3 H(+) [RHEA:11528]
  2 cob(II)alamin + reduced [electron-transfer flavoprotein] + 2 ATP = 2 adenosylcob(III)alamin + 2 triphosphate + oxidized [electron-transfer flavoprotein] + 3 H(+) [RHEA:28671]
Step 5 of 7: adenosylcobinamide-phosphate guanylyltransferase (EC 2.7.7.62); adenosylcobinamide kinase (EC 2.7.1.156). Genes: AL544_019595 (A0A2J9V2Y2)
  adenosylcob(III)inamide phosphate + GTP + H(+) = adenosylcob(III)inamide-GDP + diphosphate [RHEA:22712]
  adenosylcob(III)inamide + GTP = adenosylcob(III)inamide phosphate + GDP + H(+) [RHEA:15765]
  adenosylcob(III)inamide + ATP = adenosylcob(III)inamide phosphate + ADP + H(+) [RHEA:15769]
Step 7 of 7: adenosylcobinamide-GDP ribazoletransferase (EC 2.7.8.26). Genes: cobS (AL544_019590, A0A2J9V2Q9)
  alpha-ribazole + adenosylcob(III)inamide-GDP = adenosylcob(III)alamin + GMP + H(+) [RHEA:16049]
  alpha-ribazole 5'-phosphate + adenosylcob(III)inamide-GDP = adenosylcob(III)alamin 5'-phosphate + GMP + H(+) [RHEA:23560]

Not placed at a step:
Other members. Genes: AL544_010920 (A0A1D8S8T9), cobQ (AL544_004775, A0A2J9VKC6)
